Galactose metabolism in Nocardia donostiensis

Class: Carbohydrate metabolism. Proteins placed by automatic annotation (unreviewed entries).

Member: UDP-glucose 4-epimerase (EC 5.1.3.2). Genes: B0T46_16005 (A0A1V2TE24)
  UDP-alpha-D-glucose = UDP-alpha-D-galactose [RHEA:22168]
